# Yersinia aleksiciae SCPM-O-B-8086

Carbohydrate-active enzymes of this genome, by CAZy family (locus or protein name [GenBank protein]).
Taxonomy ID: 263819
Lineage: cellular organisms; Bacteria; Pseudomonadati; Pseudomonadota; Gammaproteobacteria; Enterobacterales; Yersiniaceae; Yersinia
Glycoside Hydrolases (GH) in 40 proteins; GlycosylTransferases (GT) in 35 proteins; Polysaccharide Lyases (PL) in 6 proteins; Carbohydrate Esterases (CE) in 3 proteins; Carbohydrate-Binding Modules (CBM) in 9 proteins

GH1 (5): N0K21_09725 [WQC72645.1]; N0K21_12555 [WQC69524.1]; N0K21_03520 [WQC71549.1]; N0K21_05135 [WQC71835.1]; N0K21_10775 [WQC69206.1]
GH2 (1): N0K21_06845 [WQC72144.1]
GH3 (1): N0K21_11300 (NagZ) [WQC69299.1]
GH4 (1): N0K21_18260 [WQC70535.1]
GH8 (1): N0K21_20070 (BcsZ) [WQC70871.1]
GH13 (3): N0K21_01495 (TreC) [WQC71189.1]; N0K21_07325 (AmyA) [WQC72225.1]; N0K21_19185 [WQC70708.1]
GH18+CBM5 (1): N0K21_09325 [WQC72577.1]
GH20 (1): N0K21_13390 [WQC69671.1]
GH23 (5): N0K21_08060 [WQC72352.1]; N0K21_02305 (MltC) [WQC71334.1]; N0K21_04025 (MltF) [WQC71643.1]; N0K21_16425 (SltY) [WQC70209.1]; N0K21_10915 [WQC69228.1]
GH23+CBM50+CBM50 (1): N0K21_03300 (MltD) [WQC71507.1]
GH24 (5): N0K21_11010 [WQC69247.1]; N0K21_03985 [WQC71636.1]; N0K21_07745 [WQC72298.1]; N0K21_14080 [WQC69792.1]; N0K21_08320 [WQC72398.1]
GH28 (1): N0K21_00190 [WQC70964.1]
GH31 (1): N0K21_02730 [WQC71410.1]
GH43 (1): N0K21_15945 [WQC70116.1]
GH73 (1): N0K21_07030 (FlgJ) [WQC72178.1]
GH77 (1): N0K21_18705 (MalQ) [WQC70617.1]
GH102 (1): N0K21_02985 (MltA) [WQC71454.1]
GH103 (1): N0K21_05070 (MltB) [WQC71822.1]
GH108 (1): N0K21_18625 [WQC70603.1]
GH186 (1): N0K21_11550 [WQC69346.1]
GHnc (2): N0K21_20655 [WQC72954.1]; N0K21_11380 (MltG) [WQC69315.1]
GT2 (8): N0K21_10690 (PgaC) [WQC69189.1]; N0K21_20060 (BcsA) [WQC70869.1]; N0K21_20135 [WQC70884.1]; N0K21_11545 (MdoH) [WQC69345.1]; N0K21_18165 [WQC70517.1]; N0K21_06115 [WQC72017.1]; N0K21_10160 (ArnC) [WQC72727.1]; N0K21_06110 [WQC72016.1]
GT4 (4): N0K21_06145 [WQC72022.1]; N0K21_14235 [WQC69822.1]; N0K21_16650 [WQC70247.1]; N0K21_14250 [WQC69824.1]
GT5 (1): N0K21_18755 (GlgA) [WQC70626.1]
GT9 (3): N0K21_16705 (RfaQ) [WQC70257.1]; N0K21_20145 (RfaC) [WQC70885.1]; N0K21_20150 (RfaF) [WQC70886.1]
GT19 (1): N0K21_03150 (LpxB) [WQC71486.1]
GT26 (1): N0K21_00270 (WecG) [WQC70980.1]
GT28 (1): N0K21_16050 (MurG) [WQC70137.1]
GT30 (1): N0K21_20140 (WaaA) [WQC72927.1]
GT35 (2): N0K21_18750 (GlgP) [WQC70625.1]; N0K21_18710 (MalP) [WQC70618.1]
GT41 (1): N0K21_14895 [WQC69940.1]
GT51 (3): N0K21_18370 (MrcA) [WQC70555.1]; N0K21_01700 (MtgA) [WQC71229.1]; N0K21_15755 (MrcB) [WQC70081.1]
GT56 (1): N0K21_00260 [WQC70978.1]
GT83 (1): N0K21_10145 (ArnT) [WQC72724.1]
GT119 (2): N0K21_16055 (FtsW) [WQC70138.1]; N0K21_13570 (MrdB) [WQC69700.1]
GT120 (1): N0K21_00265 (WzyE) [WQC70979.1]
GT121 (1): N0K21_16700 [WQC70256.1]
GTnc (3): N0K21_16635 [WQC70244.1]; N0K21_13760 (fragment) [WQC69732.1]; N0K21_13765 [WQC69733.1]
PL2 (2): N0K21_20090 [WQC70875.1]; N0K21_07985 [WQC72830.1]
PL17 (1): N0K21_16990 [WQC70306.1]
PL22 (1): N0K21_07935 (OgL) [WQC72331.1]
PL38 (2): N0K21_05700 [WQC72807.1]; N0K21_16960 [WQC70301.1]
CE4+GH153 (1): N0K21_10695 (PgaB) [WQC69190.1]
CE9 (1): N0K21_13420 (NagA) [WQC69677.1]
CE11 (1): N0K21_16020 (LpxC) [WQC70131.1]
CBM34+GH13 (1): N0K21_14685 (MalZ) [WQC69903.1]
CBM48+GH13 (2): N0K21_18770 (GlgB) [WQC70629.1]; N0K21_18765 (GlgX) [WQC70628.1]
CBM50 (3): N0K21_15520 (NlpD) [WQC72900.1]; N0K21_10550 (ActS) [WQC72859.1]; N0K21_10315 (MepM) [WQC72753.1]
CBM50+CBM50 (1): N0K21_17390 (AmiB) [WQC72910.1]